One subsystem of EMBL GEMs Lactobacillus saniviri JCM 17471 DSM 24301, a genome-scale metabolic model of Lactobacillus saniviri JCM 17471 DSM 24301: 40 reactions and 21 genes.
The model file names no subsystems; reactions are grouped by the subsystem or pathway that their identifiers have in BiGG, VMH, KEGG or MetaCyc, so a group may be only a fragment of its pathway.

- Apoprotein + CoA → Acyl carrier protein + H+ + Adenosine 3',5'-bisphosphate in the cytosol. Acyl-carrier protein synthase (EC 2.7.8.7), encoded by WP_054777754.1.
- 2-Demethylmenaquinol 8 + S-Adenosyl-L-methionine → S-Adenosyl-L-homocysteine + H+ + Menaquinol 8 in the cytosol. S-adenosylmethione:2-demthylmenaquinole methyltransferase (menaquinone 8) (EC 2.1.1.163), no gene assigned.
- 5-amino-1-(5-phospho-D-ribosyl)imidazole + H2O → 4-Amino-2-methyl-5-phosphomethylpyrimidine + 2 Formate + 4 H+ in the cytosol. 4-amino-2-methyl-5-phosphomethylpyrimidine synthetase, no gene assigned.
- 4-Amino-2-methyl-5-phosphomethylpyrimidine + ATP → 2-Methyl-4-amino-5-hydroxymethylpyrimidine diphosphate + ADP in the cytosol. Phosphomethylpyrimidine kinase (EC 2.7.4.7), encoded by WP_054776646.1.
- 2-Methyl-4-amino-5-hydroxymethylpyrimidine diphosphate + H2O → 4-Amino-2-methyl-5-phosphomethylpyrimidine + H+ + Phosphate in the cytosol. 2-Methyl-4-amino-5-hydroxymethylpyrimidine diphosphatase, encoded by WP_054777774.1.
- 2-Methyl-4-amino-5-hydroxymethylpyrimidine diphosphate + 4-Methyl-5-(2-phosphoethyl)-thiazole + H+ → Diphosphate + Thiamin monophosphate in the cytosol. Thiamine-phosphate diphosphorylase (EC 2.5.1.3), encoded by WP_054776646.1.
- ATP + Thiamin monophosphate → ADP + Thiamine diphosphate in the cytosol. Thiamine-phosphate kinase (EC 2.7.4.16), no gene assigned.
- 2 H2O + Thiamine diphosphate → H+ + 2 Phosphate + Thiamin in the cytosol. Acidphosphatase (EC 3.1.3.2), no gene assigned.
- 7,8-Dihydrofolate + H+ + NADPH ⇌ NADP+ + 5,6,7,8-Tetrahydrofolate in the cytosol. Dihydrofolate reductase (EC 1.5.1.3), encoded by WP_054776451.1.
- H+ + 1-hydroxy-2-methyl-2-(E)-butenyl 4-diphosphate + NADH → Dimethylallyl diphosphate + H2O + NAD+ in the cytosol. 1-hydroxy-2-methyl-2-(E)-butenyl 4-diphosphate reductase (dmpp) (EC 1.17.1.2), encoded by WP_054776457.1.
- Dimethylallyl diphosphate + Isopentenyl diphosphate → Geranyl diphosphate + Diphosphate in the cytosol. Dimethylallyltranstransferase (EC 2.5.1.1), no gene assigned.
- Geranyl diphosphate + Isopentenyl diphosphate → Farnesyl diphosphate + Diphosphate in the cytosol. Geranyltranstransferase (EC 2.5.1.10), no gene assigned.
- Farnesyl diphosphate + 5 Isopentenyl diphosphate → All-trans-Octaprenyl diphosphate + 5 Diphosphate in the cytosol. Octaprenyl pyrophosphate synthase (EC 2.5.1.90), no gene assigned.
- 1,4-Dihydroxy-2-naphthoate + All-trans-Octaprenyl diphosphate → 2-Demethylmenaquinone 8 + CO2 + H+ + Diphosphate in the cytosol. 1,4-dihydroxy-2-naphthoate octaprenyltransferase, encoded by WP_054777626.1.
- Glyceraldehyde 3-phosphate + H+ + Pyruvate → CO2 + 1-deoxy-D-xylulose 5-phosphate in the cytosol. 1-deoxy-D-xylulose 5-phosphate synthase (EC 2.2.1.7), no gene assigned.
- 1-deoxy-D-xylulose 5-phosphate + H+ + NADPH → 2-C-methyl-D-erythritol 4-phosphate + NADP+ in the cytosol. 1-deoxy-D-xylulose reductoisomerase (EC 1.1.1.267), no gene assigned.
- 2-C-methyl-D-erythritol 4-phosphate + CTP + H+ → 4-(cytidine 5'-diphospho)-2-C-methyl-D-erythritol + Diphosphate in the cytosol. 2-C-methyl-D-erythritol 4-phosphate cytidylyltransferase (EC 2.7.7.60), no gene assigned.
- 4-(cytidine 5'-diphospho)-2-C-methyl-D-erythritol + ATP → 2-phospho-4-(cytidine 5'-diphospho)-2-C-methyl-D-erythritol + ADP + H+ in the cytosol. 4-(cytidine 5'-diphospho)-2-C-methyl-D-erythritol kinase (EC 2.7.1.148), encoded by WP_054778082.1.
- 2-phospho-4-(cytidine 5'-diphospho)-2-C-methyl-D-erythritol → 2-C-methyl-D-erythritol 2,4-cyclodiphosphate + CMP in the cytosol. 2-C-methyl-D-erythritol 2,4-cyclodiphosphate synthase (EC 4.6.1.12), no gene assigned.
- ATP + L-Cysteine + 1-deoxy-D-xylulose 5-phosphate + L-Tyrosine → 4-Methyl-5-(2-phosphoethyl)-thiazole + L-Alanine + AMP + CO2 + H+ + H2O + Diphosphate + 4-Hydroxy-benzyl alcohol in the cytosol. Thiazole phosphate synthesis, no gene assigned.
- Oxidized glutathione + H+ + NADPH ⇌ 2 Reduced glutathione + NADP+ in the cytosol. Glutathione oxidoreductase (EC 1.8.1.7), encoded by WP_054776592.1 or WP_054777084.1.
- ATP + GTP → AMP + Guanosine 3'-diphosphate 5'-triphosphate + H+ in the cytosol. GTP diphosphokinase (EC 2.7.6.5), encoded by WP_054776391.1 or WP_054777431.1.
- Guanosine 3'-diphosphate 5'-triphosphate + H2O → GTP + Diphosphate in the cytosol. Guanosine 3'-diphosphate 5'-triphosphate 3'-diphosphatase (EC 3.1.7.2), no gene assigned.
- 4-Methyl-5-(2-hydroxyethyl)-thiazole + ATP → 4-Methyl-5-(2-phosphoethyl)-thiazole + ADP + H+ in the cytosol. Hydroxyethylthiazole kinase (EC 2.7.1.50), no gene assigned.
- 4-Amino-5-hydroxymethyl-2-methylpyrimidine + ATP → 4-Amino-2-methyl-5-phosphomethylpyrimidine + ADP + H+ in the cytosol. Hydroxymethylpyrimidine kinase (ATP) (EC 2.7.1.49), encoded by WP_054776646.1.
- H+ + 1-hydroxy-2-methyl-2-(E)-butenyl 4-diphosphate + NADH → H2O + Isopentenyl diphosphate + NAD+ in the cytosol. 1-hydroxy-2-methyl-2-(E)-butenyl 4-diphosphate reductase (ipdp) (EC 1.17.1.2), encoded by WP_054776457.1.
- ATP + NAD+ → ADP + H+ + NADP+ in the cytosol. NAD kinase (EC 2.7.1.23), encoded by WP_054777430.1.
- H2O + NADP+ → NAD+ + Phosphate in the cytosol. NADP phosphatase (EC 3.1.3.-), no gene assigned.
- H2O + Nicotinamide → Nicotinate + Ammonium in the cytosol. Nicotinamidase (EC 3.5.1.19), encoded by WP_054777272.1 or WP_054777947.1.
- O-Succinylbenzoyl-CoA → CoA + 1,4-Dihydroxy-2-naphthoate in the cytosol. Naphthoate synthase (EC 4.1.3.36), no gene assigned.
- ATP + H+ + Pantetheine 4'-phosphate → Dephospho-CoA + Diphosphate in the cytosol. Pantetheine-phosphate adenylyltransferase (EC 2.7.7.3), encoded by WP_054776491.1.
- ATP + Dephospho-CoA → ADP + CoA + H+ in the cytosol. Dephospho-CoA kinase (EC 2.7.1.24), encoded by WP_082395284.1.
- ATP + Riboflavin → ADP + FMN + H+ in the cytosol. Riboflavin kinase (EC 2.7.1.26), no gene assigned.
- ATP + FMN + H+ → FAD + Diphosphate in the cytosol. FMN adenylyltransferase (EC 2.7.7.2), no gene assigned.
- FMN + H+ + NADH → Reduced FMN + NAD+ in the cytosol. FMN reductase (EC 1.5.1.42), encoded by WP_054777578.1.
- ATP + N Ribosylnicotinamide C11H15N2O5 → ADP + H+ + NMN in the cytosol. Ribosylnicotinamide kinase (EC 2.7.1.22), encoded by WP_054776642.1.
- H2O + Pyridoxamine 5'-phosphate → Phosphate + Pyridoxamine in the cytosol. Hypothetical enyme (EC 3.1.3.74), encoded by WP_054776858.1.
- ATP + Pyridoxamine → ADP + H+ + Pyridoxamine 5'-phosphate in the cytosol. Pyridoxamine kinase (EC 2.7.1.35), no gene assigned.
- ATP + Pyridoxal → ADP + H+ + Pyridoxal 5'-phosphate in the cytosol. Pyridoxal kinase (EC 2.7.1.35), no gene assigned.
- H2O + Pyridoxal 5'-phosphate → Phosphate + Pyridoxal in the cytosol. Pyridoxal 5-phosphate phosphatase (EC 3.1.3.74), encoded by WP_054776569.1 or WP_054776858.1 or WP_054776916.1 or WP_054777774.1.

Subsystem: Cofactor and Prosthetic Group Biosynthesis